MapMan bin: Multi-process regulation > ppGpp (hyperphosphorylated guanylate) signalling > bifunctional ppGpp synthetase and hydrolase (RSH)
Species: Panicum hallii
Database: MapMan bin assignment (PLAZA 5.0)
Identifier: 27.13.2
Parent bin: Multi-process regulation > ppGpp (hyperphosphorylated guanylate) signalling

Genes assigned to this bin (3):
- Pahal.6G228300
- Pahal.2G444500
- Pahal.2G281100
